A KEGG organism pathway
Organism: Brevundimonas goettingensis (Prokaryotes > Bacteria > Alphaproteobacteria > Brevundimonas)
Projected from a reference pathway through KEGG orthologs, so not all of it need apply to this organism.

Reactions
  3,4-Dihydroxybenzoate => 4-Carboxy-2-hydroxymuconate semialdehyde. 3,4-Dihydroxybenzoate + Oxygen <=> 4-Carboxy-2-hydroxymuconate semialdehyde (R01632, EC 1.13.11.8). Catalysed by protocatechuate 4,5-dioxygenase, alpha chain: ligA (IFJ75_11180); protocatechuate 4,5-dioxygenase, beta chain: IFJ75_11175.
  Phenol => 4-Hydroxybenzoate. 4-Hydroxybenzoate <=> Phenol + CO2 (R01238, EC 4.1.1.61). Catalysed by flavin prenyltransferase: IFJ75_02305.
  Benzamide => Benzoate. Benzamide + H2O <=> Benzoate + Ammonia (R05590, EC 3.5.1.4). Catalysed by amidase: IFJ75_10235.
  3-O-Methylgallate => 2-Pyrone-4,6-dicarboxylate. 3-O-Methylgallate + Oxygen <=> 2-Pyrone-4,6-dicarboxylate + Methanol (R04280, EC 1.13.11.8). Catalysed by protocatechuate 4,5-dioxygenase, alpha chain: ligA; protocatechuate 4,5-dioxygenase, beta chain: IFJ75_11175.
  2-Pyrone-4,6-dicarboxylate => (1E)-4-Oxobut-1-ene-1,2,4-tricarboxylate. 2-Pyrone-4,6-dicarboxylate + H2O <=> (1E)-4-Oxobut-1-ene-1,2,4-tricarboxylate (R04277, EC 3.1.1.57). Catalysed by 2-pyrone-4,6-dicarboxylate lactonase: IFJ75_11210.
  Gallate => (1E)-4-Oxobut-1-ene-1,2,4-tricarboxylate. Gallate + Oxygen <=> (1E)-4-Oxobut-1-ene-1,2,4-tricarboxylate (R09565, EC 1.13.11.8). Catalysed by protocatechuate 4,5-dioxygenase, alpha chain: ligA; protocatechuate 4,5-dioxygenase, beta chain: IFJ75_11175.
  3-O-Methylgallate => 4-Carboxy-2-hydroxy-6-methoxy-6-oxohexa-2,4-dienoate. 3-O-Methylgallate + Oxygen <=> 4-Carboxy-2-hydroxy-6-methoxy-6-oxohexa-2,4-dienoate (R09272, EC 1.13.11.8). Catalysed by protocatechuate 4,5-dioxygenase, alpha chain: ligA; protocatechuate 4,5-dioxygenase, beta chain: IFJ75_11175.
  5-Carboxyvanillic acid => Vanillate. 5-Carboxyvanillic acid <=> Vanillate + CO2 (R09278). Catalysed by 5-carboxyvanillate decarboxylase: IFJ75_14400.
  2-Hydroxy-2-hydropyrone-4,6-dicarboxylate + NAD+ <=> 2-Pyrone-4,6-dicarboxylate + NADH + H+ (R04278, EC 1.1.1.312). Catalysed by 2-hydroxy-4-carboxymuconate semialdehyde hemiacetal dehydrogenase: IFJ75_11170.
  2-Hydroxy-2-hydropyrone-4,6-dicarboxylate + NADP+ <=> 2-Pyrone-4,6-dicarboxylate + NADPH + H+ (R04279, EC 1.1.1.312). Catalysed by 2-hydroxy-4-carboxymuconate semialdehyde hemiacetal dehydrogenase: IFJ75_11170.

Compounds on the reference map, across all species
Catechol; Anthranilate; Phenol; 4-Hydroxybenzoate; Benzoate; 2,3-Dihydroxybenzoate; 3,4-Dihydroxybenzoate; Benzaldehyde; Aniline; p-Benzoquinone; Benzoyl-CoA; Hydroquinone; 4-Aminobenzoate; 3-Hydroxyanthranilate; 4-Hydroxybenzaldehyde; 4-Hydroxy-3-methoxy-benzaldehyde; 4-Nitrophenol; Crotonoyl-CoA; 1,2,3-Trihydroxybenzene; (S)-3-Hydroxybutanoyl-CoA; Gallate; o-Methoxyphenol; (R)-Mandelate; (S)-Mandelate; 2-Aminophenol; alpha-Oxo-benzeneacetic acid; Phloroglucinol; 2-Maleylacetate; 4-Nitrocatechol; Anthraniloyl-CoA; 4-Hydroxyaniline; Hydroxylaminobenzene; Phenolic phosphate; Benzene-1,2,4-triol; 4-Hydroxybenzoyl-CoA; (S)-4-Hydroxymandelate; 4-Nitrophenyl phosphate; 4-Hydroxyphenylglyoxylate; 2-Pyrone-4,6-dicarboxylate; 2-Aminomuconate semialdehyde; (1E)-4-Oxobut-1-ene-1,2,4-tricarboxylate; 4-Carboxy-2-hydroxymuconate semialdehyde; 2-Amino-5-oxocyclohex-1-enecarbonyl-CoA; 3-O-Methylgallate; Benzoyl phosphate; Vanillyl alcohol; 4-Aminobenzenesulfonate; Terephthalate; Parathion; Aminoparathion; Paraoxon; Diethylthiophosphoric acid; Diethylphosphoric acid; Vanillate; 4-Carboxy-4'-sulfoazobenzene; 4-Sulfocatechol; 3-Sulfomuconate; 4-Sulfolactone; Dihydrophloroglucinol; Nitrobenzene; Nitrosobenzene; 2-Hydroxy-1,4-benzoquinone; (R)-Mandelamide; 1,4-Cyclohexanedione; Benzonitrile; Benzamide; Syringic acid; 3-Nitrophenol; 3-Hydroxyaminophenol; Aminohydroquinone; Phenylboronic acid; o-Nitrobenzoate; o-Hydroxylaminobenzoate; Cyclopropanecarboxylate; Cyclopropanecarboxyl-CoA; 3-Hydroxy-5-oxohexanoate; 3-Hydroxy-5-oxohexanoyl-CoA; Thiobenzamide; Thiobenzamide S-oxide; Thiobenzamide S,S-dioxide; 5-Carboxyvanillic acid; 4-Carboxy-2-hydroxy-6-methoxy-6-oxohexa-2,4-dienoate; 5,5'-Dehydrodivanillate; 2,2',3-Trihydroxy-3'-methoxy-5,5'-dicarboxybiphenyl; 4-[2-(5-Carboxy-2-hydroxy-3-methoxyphenyl)-2-oxoethylidene]-2-hydroxy-2-pentenedioate; 4-Aminocatechol

Name of this pathway: Aminobenzoate degradation - Brevundimonas goettingensis
KEGG pathway bgoe00627
Class: Metabolism > Xenobiotics biodegradation and metabolism

Related pathways
  Benzoate degradation; Tryptophan metabolism
